TCA cycle V (2-oxoglutarate synthase) in Hypericibacter adhaerens
Subsystem of Hypericibacter-adhaerens (paromita98/RECONSTRUCTION-OF-GENOME-SCALE-METABOLIC-MODEL), a genome-scale metabolic model of Hypericibacter adhaerens. It holds 26 reactions and 7 genes.

1. (S)-malate:NAD+ oxidoreductase, EC 1.1.1.37
   NAD + L-Malate <-> H+ + NADH + Oxaloacetate  (cytosol)
   Genes: NZ_CP042582_1_4872494_4873447 or NZ_CP042582_1_5237069_5236122

2. acetyl-CoA:oxaloacetate C-acetyltransferase (thioester-hydrolysing), EC 2.3.3.3, 2.3.3.16, 2.3.3.1, 4.1.3.7
   H2O + Acetyl-CoA + Oxaloacetate -> H+ + CoA + Citrate  (cytosol)

3. citrate hydroxymutase, EC 4.2.1.3, 4.2.1.4
   Citrate <-> Isocitrate  (cytosol)

4. Isocitrate:NADP+ oxidoreductase (decarboxylating), EC 1.1.1.42
   NADP + Isocitrate -> CO2 + 2-Oxoglutarate + NADPH  (cytosol)

5. 2-oxoglutarate synthase, EC 1.2.7.3, 1.2.7.9
   H+ + CO2 + Succinyl-CoA + 2 Reducedferredoxin <-> 2-Oxoglutarate + CoA + 2 Oxidizedferredoxin  (cytosol)

6. Isocitrate:NADP+ oxidoreductase (decarboxylating), EC 1.1.1.42
   NADP + Isocitrate <-> H+ + NADPH + Oxalosuccinate  (cytosol)

7. oxalosuccinate carboxy-lyase (2-oxoglutarate-forming), EC 1.1.1.42
   H+ + Oxalosuccinate -> CO2 + 2-Oxoglutarate  (cytosol)

8. Isocitrate:NADP+ oxidoreductase, EC 1.1.1.42
   NADP + D-threo-Isocitric acid <-> H+ + NADPH + Oxalosuccinate  (cytosol)

9. Isocitrate:NADP+ oxidoreductase, EC 1.1.1.42
   NADP + D-erythro-Isocitric acid <-> H+ + NADPH + Oxalosuccinate  (cytosol)

10. isocitrate hydro-lyase (cis-aconitate-forming), EC 4.2.1.3, 4.2.1.4
   Isocitrate <-> H2O + cis-Aconitate  (cytosol)

11. citrate hydro-lyase (cis-aconitate-forming), EC 4.2.1.3, 4.2.1.4
   Citrate <-> H2O + cis-Aconitate  (cytosol)

12. isocitrate hydro-lyase (cis-aconitate-forming), EC 4.2.1.3, 4.2.1.4
   D-threo-Isocitric acid <-> H2O + cis-Aconitate  (cytosol)

13. isocitrate hydro-lyase (cis-aconitate-forming), EC 4.2.1.3, 4.2.1.4
   D-erythro-Isocitric acid <-> H2O + cis-Aconitate  (cytosol)

14. citrate hydroxymutase, EC 4.2.1.3, 4.2.1.4
   Citrate <-> D-threo-Isocitric acid  (cytosol)

15. Isocitrate:NADP+ oxidoreductase (decarboxylating), EC 1.1.1.42
   NADP + D-threo-Isocitric acid -> CO2 + 2-Oxoglutarate + NADPH  (cytosol)

16. citrate hydroxymutase, EC 4.2.1.3, 4.2.1.4
   Citrate <-> D-erythro-Isocitric acid  (cytosol)

17. Isocitrate:NADP+ oxidoreductase (decarboxylating), EC 1.1.1.42
   NADP + D-erythro-Isocitric acid -> CO2 + 2-Oxoglutarate + NADPH  (cytosol)

18. (S)-malate hydro-lyase (fumarate-forming), EC 4.2.1.2
   L-Malate <-> H2O + Fumarate  (cytosol)
   Genes: NZ_CP042582_1_1360981_1359605

19. fumarate reductase, EC 1.3.5.1
   Fumarate + Menaquinol 8 -> Succinate + Menaquinone 8  (cytosol)
   Genes: NZ_CP042582_1_5242369_5241689 or NZ_CP042582_1_5247734_5245953

20. Succinate:CoA ligase (ADP-forming), EC 6.2.1.5
   ATP + CoA + Succinate <-> Phosphate + ADP + Succinyl-CoA  (cytosol)
   Genes: NZ_CP042582_1_5234652_5233786 and NZ_CP042582_1_5235821_5234664

21. fumarate reductase complex (i.e. FRD, involved in anaerobic respiration, repressed in aerobic respiration), EC 1.3.5.1
   Succinate + Ubiquinone-8 -> Fumarate + Ubiquinol-8  (cytosol)
   Genes: NZ_CP042582_1_5242369_5241689 or NZ_CP042582_1_5247734_5245953

22. fumarate reductase, EC 1.3.5.1
   Fumarate + 2-Demethylmenaquinol 8 -> Succinate + 2-Demethylmenaquinone 8  (cytosol)
   Genes: NZ_CP042582_1_5242369_5241689 or NZ_CP042582_1_5247734_5245953

23. Succinic dehydrogenase, EC 1.3.5.1
   Succinate + Ubiquinone-6 -> Fumarate + Ubiquinol-6  (cytosol)
   Genes: NZ_CP042582_1_5242369_5241689 or NZ_CP042582_1_5247734_5245953

24. succinate dehydrogenase (menaquinol 7:0 proton), EC 1.3.5.1
   Fumarate [cytosol] + mql7 [extracellular space] <-> Succinate [cytosol] + Menaquinone 7 [extracellular space]
   Genes: NZ_CP042582_1_5242369_5241689 or NZ_CP042582_1_5247734_5245953

25. succinate dehydrogenase (methylmenaquinol 7: 0proton), EC 1.3.5.1
   Fumarate [cytosol] + methymenaquinol 7 [extracellular space] -> Succinate [cytosol] + methylmenaquinone 7 [extracellular space]
   Genes: NZ_CP042582_1_5242369_5241689 or NZ_CP042582_1_5247734_5245953

26. Itaconate:CoA ligase (ADP-forming), EC 6.2.1.5
   H+ + ATP + CoA + Itaconate <-> Phosphate + ADP + Itaconyl-CoA  (cytosol)
   Genes: NZ_CP042582_1_5234652_5233786 and NZ_CP042582_1_5235821_5234664

Genes: NZ_CP042582_1_4872494_4873447, NZ_CP042582_1_5237069_5236122, NZ_CP042582_1_5234652_5233786, NZ_CP042582_1_5235821_5234664, NZ_CP042582_1_1360981_1359605, NZ_CP042582_1_5242369_5241689, NZ_CP042582_1_5247734_5245953